A KEGG organism pathway
Organism: Turneriella parva (Prokaryotes > Bacteria > Spirochaetota > Turneriella)
Genes are placed on KEGG's reference pathway by orthology. The organism may not use every step.

Genes:
  Turpa_0094: Phospho-N-acetylmuramoyl-pentapeptide-transferase [K01000; EC 2.7.8.13]
  Turpa_2466: Alanine racemase [K01775; EC 5.1.1.1]
  Turpa_1192: D-alanine--D-alanine ligase [K01921; EC 6.3.2.4]
  Turpa_1972: D-alanine--D-alanine ligase domain protein [K01921; EC 6.3.2.4]
  Turpa_2166: UDP-N-acetylmuramoyl-tripeptide--D-alanyl-D-alanine ligase [K01929; EC 6.3.2.10]
  Turpa_3171: UDP-N-acetylglucosamine--N-acetylmuramyl-(pentapeptide) pyrophosphoryl-undecaprenol N-acetylglucosamine transferase [K02563; EC 2.4.1.227]

The pathway described above: Vancomycin resistance - Turneriella parva
KEGG pathway tpx01502
Class: Human Diseases > Drug resistance: antimicrobial
